Organism: Manihot esculenta
Source: CassavaCyc enzyme list, placed on PMN pathways by enzyme name (computationally predicted pathway/genome database)

Steps:
1. chitin + H2O => 2 chitodextrin (EC 3.2.1.14)
   enzyme: endochitinase, encoded by Manes.10G048300, Manes.10G048400, Manes.10G048500, Manes.05G027700, Manes.18G145032, Manes.02G188701, Manes.18G145692, Manes.02G188800, Manes.18G145733, Manes.18G145856, Manes.18G145900, Manes.18G146000, Manes.18G146200, Manes.18G146301, Manes.18G146501, Manes.18G146601, Manes.18G146701, Manes.18G146901, Manes.08G077601, Manes.11G106100, Manes.11G128200, Manes.11G128300, Manes.11G130700, Manes.11G137300, Manes.11G138000, Manes.16G127400, Manes.12G154300, Manes.13G034200, Manes.04G028500, Manes.04G044225, Manes.06G155300, Manes.04G065700, Manes.06G155400, Manes.06G155500, Manes.04G065800, Manes.06G155600, Manes.04G065900, Manes.04G066000, Manes.04G066760, Manes.04G067520, Manes.04G067900, Manes.07G035700, Manes.14G111300, Manes.14G111400, Manes.07G097300, Manes.14G141000, Manes.05G008400

Genes (47): Manes.10G048300, Manes.10G048400, Manes.10G048500, Manes.05G027700, Manes.18G145032, Manes.02G188701, Manes.18G145692, Manes.02G188800, Manes.18G145733, Manes.18G145856, Manes.18G145900, Manes.18G146000, Manes.18G146200, Manes.18G146301, Manes.18G146501, Manes.18G146601, Manes.18G146701, Manes.18G146901, Manes.08G077601, Manes.11G106100, Manes.11G128200, Manes.11G128300, Manes.11G130700, Manes.11G137300, Manes.11G138000, Manes.16G127400, Manes.12G154300, Manes.13G034200, Manes.04G028500, Manes.04G044225, Manes.06G155300, Manes.04G065700, Manes.06G155400, Manes.06G155500, Manes.04G065800, Manes.06G155600, Manes.04G065900, Manes.04G066000, Manes.04G066760, Manes.04G067520, Manes.04G067900, Manes.07G035700, Manes.14G111300, Manes.14G111400, Manes.07G097300, Manes.14G141000, Manes.05G008400

The pathway described above is: chitin degradation III (carnivorous plants)

Identifier: PWY-6814
Pathway class: Chitin Degradation
Evidence in the reference record: computational

Summary (from the reference record of this pathway):
A few plants have specialized their physiology to consume and digest insects as a source of nutrients [PMID 20009546]. There are several species of such carnivorous plants, Nepenthes popularly known as the pitcher plant is one such plant. The pitchers are specialized morphological adaptations geared to trap, retain and digest insects [PMID 21135573]. The pitcher contains fluids rich in digestive enzymes and is highly acidic. Studies have shown that, when a prey is trapped, the pH in the picther fluid drops. This is considered a significant step for digestion and absorption of prey-derived nutrients. The lowering of pH or acidification is brought about by proton-pumps. In this study [PMID 11525511], three kinds of pumps were identified which are spatially distributed in the pitchers. Plasma-membrane (PM) H+-ATPase gene, NaPHA3, was considerably higher in the pitchers followed by the putative vacuolar H+-ATPase gene, NaVHA1, or the putative vacuolar H+-pyrophosphatase gene, NaV-HP1. Expression analysis showed that PM H+-ATPase gene, Na-PHA1, was seen in the head cells of digestive glands in the lower part of pitchers, where proton extrusion may occur [PMID 11525511]. Several other enzymes are reported in the pitcher fluids such as beta-D-xylosidase, beta-1,3-glucanase and chitinases. The exact sequence of biochemical digestion of prey is yet to be elucidated, here we have shown a metabolic cluster of reactions that have been characterized so far: a) proton pumps, and b) chitinases from pitchers of Nepenthes [PMID 18183948]. The chitinases are essential for the degradation of the hard chitin exteriors of the insect preys.
